Predicted complex FLG-TGM3
Organism: Homo sapiens
Complex Portal accession: CPX-22375

Components:
- FLG (Filaggrin, UniProt P20930)
- TGM3 (Protein-glutamine gamma-glutamyltransferase E, UniProt Q08188)

hu.MAP: huMAP3_08560.1
Evidence: machine learning method evidence used in automatic assertion (ECO:0008004)